Pyruvate oxidation in Natronosporangium hydrolyticum DSM 106523

Genome GCF_016925615.1 (Actinomycetota); 7 of 10 orthologous groups present.

- AcoB, Pyruvate/2-oxoglutarate/acetoin dehydrogenase complex, dehydrogenase (E1) component, beta subunit (COG0022; EC 1.2.4.1): JQS43_RS18930 (WP_239675723.1, 329 aa), JQS43_RS25400 (WP_239676882.1, 329 aa)
- AceF, Pyruvate/2-oxoglutarate dehydrogenase complex, dihydrolipoamide acyltransferase (E2) component (COG0508; EC 2.3.1.12): JQS43_RS05060 (WP_239677890.1, 1286 aa), JQS43_RS07855 (WP_239678400.1, 605 aa), JQS43_RS25405 (WP_239676883.1, 470 aa)
- PorA, Pyruvate:ferredoxin oxidoreductase or related 2-oxoacid:ferredoxin oxidoreductase, alpha subunit (COG0674; EC 1.2.7.1): JQS43_RS02185 (WP_239677375.1, 614 aa)
- PorB, Pyruvate:ferredoxin oxidoreductase or related 2-oxoacid:ferredoxin oxidoreductase, beta subunit (COG1013; EC 1.2.7.1): JQS43_RS02180 (WP_239677374.1, 347 aa)
- PorG, Pyruvate:ferredoxin oxidoreductase or related 2-oxoacid:ferredoxin oxidoreductase, gamma subunit (COG1014; EC 1.2.7.1): JQS43_RS02185 (WP_239677375.1, 614 aa)
- AcoA, TPP-dependent pyruvate or acetoin dehydrogenase subunit alpha (COG1071; EC 1.2.4.1): JQS43_RS18925 (WP_239675722.1, 335 aa), JQS43_RS25395 (WP_239676881.1, 385 aa)
- AceE, Pyruvate dehydrogenase complex, dehydrogenase (E1) component (COG2609; EC 1.2.4.1): JQS43_RS17065 (WP_239679468.1, 903 aa)
Not found in this genome: PorD (COG1144), PflD (COG1882), PDC1 (COG3961)
